Amino acids and related molecules in Desulfocurvus vexinensis DSM 17965
Subsystem of EMBL GEMs Desulfocurvus vexinensis DSM 17965, a genome-scale metabolic model of Desulfocurvus vexinensis DSM 17965. It holds 8 reactions and 5 genes.
The model file names no subsystems; reactions are grouped by the subsystem or pathway that their identifiers have in BiGG, VMH, KEGG or MetaCyc, so a group may be only a fragment of its pathway.

1. Dihydroxy acid dehydratase  2 3 dihydroxy 3 methylpentanoate
   (R)-2,3-Dihydroxy-3-methylpentanoate => H2O + R 2 Oxo 3 methylpentanoate  (cytosol)
   Genes: WP_028587542.1

2. Isoleucine dehydrogenase, EC 1.4.1.20, 1.4.1.9
   H2O + L-Isoleucine + NAD+ <=> H+ + NADH + Ammonium + R 2 Oxo 3 methylpentanoate  (cytosol)

3. Imidazole glycerol 3 phosphate synthase, EC 2.4.2.-, 4.1.3.-, 4.3.2.
   L-Glutamine + 5-[(5-phospho-1-deoxyribulos-1-ylamino)methylideneamino]-1-(5-phosphoribosyl)imidazole-4-carboxamide => 5-Amino-1-(5-Phospho-D-ribosyl)imidazole-4-carboxamide + D-erythro-1-(Imidazol-4-yl)glycerol 3-phosphate + L-Glutamate + 2 H+  (cytosol)
   Genes: WP_028586823.1

4. Imidazoleglycerol phosphate dehydratase, EC 4.2.1.19
   D-erythro-1-(Imidazol-4-yl)glycerol 3-phosphate + H+ => H2O + 3-(Imidazol-4-yl)-2-oxopropyl phosphate  (cytosol)
   Genes: WP_028586494.1

5. Histidinol phosphate transaminase, EC 2.6.1.9
   L-Glutamate + 3-(Imidazol-4-yl)-2-oxopropyl phosphate => 2-Oxoglutarate + H+ + L-Histidinol phosphate  (cytosol)
   Genes: WP_028587636.1

6. Imidazolonepropionase, EC 3.5.2, 3.5.2.7
   H2O + 4-Imidazolone-5-propanoate => N-Formimidoyl-L-glutamate  (cytosol)

7. L methionine S oxide reductase  trdrd, EC 1.8.4.13, 1.8.4.14
   Reduced thioredoxin + L Methionine S oxide => H2O + L-Methionine + Oxidized thioredoxin  (cytosol)
   Genes: WP_051444996.1

8. L methionine S oxide reductase  H2O2
   Hydrogen peroxide + L-Methionine => H2O + L Methionine S oxide  (cytosol)
   Genes: WP_051444996.1

Genes: WP_028587542.1, WP_028587636.1, WP_028586823.1, WP_028586494.1, WP_051444996.1